MapMan bin: Lipid metabolism > lipid trafficking > fatty acid export protein (FAX)
Species: Aegilops tauschii
Database: MapMan bin assignment (PLAZA 5.0)
Identifier: 5.8.3
Parent bin: Lipid metabolism > lipid trafficking

Genes assigned to this bin (7):
- AET5Gv20638200
- AET3Gv20778100
- AET7Gv20485500
- AET5Gv20640000
- AET2Gv20748900
- AET2Gv20471700
- AET7Gv20552900
